Transport, Outer Membrane Porin in Gilliamella apicola wkB1 (part 2 of 2)
Subsystem of EMBL GEMs Gilliamella apicola wkB1, a genome-scale metabolic model of Gilliamella apicola wkB1. It holds 244 reactions and 7 genes.
The model file names no subsystems; reactions are grouped by the subsystem or pathway that their identifiers have in BiGG, VMH, KEGG or MetaCyc, so a group may be only a fragment of its pathway.

122. D-glucuronate 1-phosphate transport via diffusion (extracellular to periplasm)
   D-Glucuronate 1-phosphate [extracellular space] <-> D-Glucuronate 1-phosphate [periplasm]
   Genes: GAPWK_RS10770 or GAPWK_RS10775

123. D-glucuronat transport via diffusion (extracellular to periplasm)
   D-Glucuronate [extracellular space] <-> D-Glucuronate [periplasm]
   Genes: GAPWK_RS14310 or GAPWK_RS10770 or GAPWK_RS10775

124. L-glutamine transport via diffusion (extracellular to periplasm)
   L-Glutamine [extracellular space] <-> L-Glutamine [periplasm]
   Genes: GAPWK_RS10770 or GAPWK_RS10775

125. L-glutamate transport via diffusion (extracellular to periplasm)
   L-Glutamate [extracellular space] <-> L-Glutamate [periplasm]
   Genes: GAPWK_RS10770 or GAPWK_RS10775

126. Glyceraldehyde transport via diffusion (extracellular to periplasm)
   D-Glyceraldehyde [extracellular space] <-> D-Glyceraldehyde [periplasm]
   Genes: GAPWK_RS10770 or GAPWK_RS10775

127. Glycine betaine transport via diffusion (extracellular to periplasm)
   Glycine betaine [extracellular space] <-> Glycine betaine [periplasm]
   Genes: GAPWK_RS10770 or GAPWK_RS10775

128. Glycerol-2-phosphate transport via diffusion (extracellular to periplasm)
   Glycerol 2-phosphate [extracellular space] <-> Glycerol 2-phosphate [periplasm]
   Genes: GAPWK_RS10770 or GAPWK_RS10775

129. Glycerol-3-phosphate transport via diffusion (extracellular to periplasm)
   Glycerol 3-phosphate [extracellular space] <-> Glycerol 3-phosphate [periplasm]
   Genes: GAPWK_RS10770 or GAPWK_RS10775

130. D-glycerate transport via diffusion (extracellular to periplasm)
   (R)-Glycerate [extracellular space] <-> (R)-Glycerate [periplasm]
   Genes: GAPWK_RS10770 or GAPWK_RS10775

131. Glycolate transport via diffusion (extracellular to periplasm)
   Glycolate [extracellular space] <-> Glycolate [periplasm]
   Genes: GAPWK_RS10770 or GAPWK_RS10775

132. Glycerol transport via diffusion (extracellular to periplasm)
   Glycerol [extracellular space] <-> Glycerol [periplasm]
   Genes: GAPWK_RS14310 or GAPWK_RS10770 or GAPWK_RS10775

133. Glycine transport via diffusion (extracellular to periplasm)
   Glycine [extracellular space] <-> Glycine [periplasm]
   Genes: GAPWK_RS10770 or GAPWK_RS10775

134. GMP transport via diffusion (extracellular to periplasm)
   GMP [extracellular space] <-> GMP [periplasm]
   Genes: GAPWK_RS10770 or GAPWK_RS10775

135. Guanosine transport via diffusion (extracellular to periplasm)
   Guanosine [extracellular space] <-> Guanosine [periplasm]
   Genes: GAPWK_RS10770 or GAPWK_RS10775

136. Glutathione transport via diffusion (extracellular to periplasm)
   Reduced glutathione [extracellular space] <-> Reduced glutathione [periplasm]
   Genes: GAPWK_RS10770 or GAPWK_RS10775

137. GTP transport via diffusion (extracellular to periplasm)
   GTP [extracellular space] <-> GTP [periplasm]
   Genes: GAPWK_RS10770 or GAPWK_RS10775

138. Hydrogen peroxide transport via diffusion (external)
   Hydrogen peroxide [extracellular space] <-> Hydrogen peroxide [periplasm]
   Genes: GAPWK_RS10770 or GAPWK_RS10775

139. H2O transport via diffusion (extracellular to periplasm)
   H2O [extracellular space] <-> H2O [periplasm]
   Genes: ompA or GAPWK_RS14310 or GAPWK_RS10770 or GAPWK_RS10775 (can also be spontaneous)

140. H2s transport via diffusion (extracellular to periplasm)
   Hydrogen sulfide [extracellular space] <-> Hydrogen sulfide [periplasm]
   Genes: GAPWK_RS10770 or GAPWK_RS10775

141. Hydrogen transport via diffusion (extracellular to periplasm)
   H2 [extracellular space] <-> H2 [periplasm]
   Genes: GAPWK_RS14310 or GAPWK_RS10770 or GAPWK_RS10775

142. 3-hydroxycinnamic acid transport via diffusion (extracellular to periplasm)
   3-hydroxycinnamic acid [extracellular space] <-> 3-hydroxycinnamic acid [periplasm]
   Genes: GAPWK_RS10770 or GAPWK_RS10775

143. Mercury (Hg+2) transport via diffusion (extracellular to periplasm)
   Hg2+ [extracellular space] <-> Hg2+ [periplasm]
   Genes: GAPWK_RS10770 or GAPWK_RS10775

144. L-histidine transport via diffusion (extracellular to periplasm)
   L-Histidine [extracellular space] <-> L-Histidine [periplasm]
   Genes: GAPWK_RS10770 or GAPWK_RS10775

145. L-homoserine transport via diffusion (extracellular to periplasm)
   L-Homoserine [extracellular space] <-> L-Homoserine [periplasm]
   Genes: GAPWK_RS10770 or GAPWK_RS10775

146. 3-(3-hydroxyphenyl)propionate transport via diffusion (extracellular to periplasm)
   3-(3-hydroxy-phenyl)propionate [extracellular space] <-> 3-(3-hydroxy-phenyl)propionate [periplasm]
   Genes: GAPWK_RS10770 or GAPWK_RS10775

147. Proton transport via diffusion (extracellular to periplasm)
   H+ [extracellular space] <-> H+ [periplasm]
   Genes: GAPWK_RS14310 or GAPWK_RS10770 or GAPWK_RS10775

148. Hexanoate transport via diffusion (extracellular to periplasm)
   Hexanoate (n-C6:0) [extracellular space] <-> Hexanoate (n-C6:0) [periplasm]
   Genes: GAPWK_RS10770 or GAPWK_RS10775

149. Hypoxanthine transport via diffusion (extracellular to periplasm)
   Hypoxanthine [extracellular space] <-> Hypoxanthine [periplasm]
   Genes: GAPWK_RS14310 or GAPWK_RS10770 or GAPWK_RS10775

150. Citrate transport via diffusion extracellular to periplasm
   Isocitrate [extracellular space] <-> Isocitrate [periplasm]
   Genes: GAPWK_RS10770 or GAPWK_RS10775

151. L-idonate transport via diffusion (extracellular to periplasm)
   L-Idonate [extracellular space] <-> L-Idonate [periplasm]
   Genes: GAPWK_RS10770 or GAPWK_RS10775

152. L-isoleucine transport via diffusion (extracellular to periplasm)
   L-Isoleucine [extracellular space] <-> L-Isoleucine [periplasm]
   Genes: GAPWK_RS14310 or GAPWK_RS10770 or GAPWK_RS10775

153. IMP transport via diffusion (extracellular to periplasm)
   IMP [extracellular space] <-> IMP [periplasm]
   Genes: GAPWK_RS10770 or GAPWK_RS10775

154. Indole transport via diffusion (extracellular to periplasm)
   Indole [extracellular space] <-> Indole [periplasm]
   Genes: GAPWK_RS10770 or GAPWK_RS10775

155. Inositol transport via diffusion (extracellular to periplasm)
   Myo-Inositol [extracellular space] <-> Myo-Inositol [periplasm]
   Genes: GAPWK_RS10770 or GAPWK_RS10775

156. Potassium transport via diffusion (extracellular to periplasm)
   Potassium [extracellular space] <-> Potassium [periplasm]
   Genes: GAPWK_RS14310 or GAPWK_RS10770 or GAPWK_RS10775

157. L-alanyl-L-glutamate transport via diffusion (extracellular to periplasm)
   L-alanine-L-glutamate [extracellular space] <-> L-alanine-L-glutamate [periplasm]
   Genes: GAPWK_RS10770 or GAPWK_RS10775

158. Lactose transport via diffusion (extracellular to periplasm)
   Lactose [extracellular space] <-> Lactose [periplasm]
   Genes: GAPWK_RS10770 or GAPWK_RS10775

159. L-leucine transport via diffusion (extracellular to periplasm)
   L-Leucine [extracellular space] <-> L-Leucine [periplasm]
   Genes: GAPWK_RS14310 or GAPWK_RS10770 or GAPWK_RS10775

160. L-lactate transport via diffusion (extracellular to periplasm)
   L-Lactate [extracellular space] <-> L-Lactate [periplasm]
   Genes: GAPWK_RS10770 or GAPWK_RS10775

161. L-lysine transport via diffusion (extracellular to periplasm)
   L-Lysine [extracellular space] <-> L-Lysine [periplasm]
   Genes: GAPWK_RS14310 or GAPWK_RS10770 or GAPWK_RS10775

162. L-Lyxose transport via diffusion (extracellular to periplasm)
   L-Lyxose [extracellular space] <-> L-Lyxose [periplasm]
   Genes: GAPWK_RS10770 or GAPWK_RS10775

163. Malate transport via diffusion (extracellular to periplasm)
   L-Malate [extracellular space] <-> L-Malate [periplasm]
   Genes: GAPWK_RS10770 or GAPWK_RS10775

164. 2-O-alpha-mannosyl-D-glycerate transport via diffusion (extracellular to periplasm)
   2(alpha-D-Mannosyl)-D-glycerate [extracellular space] <-> 2(alpha-D-Mannosyl)-D-glycerate [periplasm]
   Genes: GAPWK_RS10770 or GAPWK_RS10775

165. D-mannose transport via diffusion (extracellular to periplasm)
   D-Mannose [extracellular space] <-> D-Mannose [periplasm]
   Genes: GAPWK_RS10770 or GAPWK_RS10775

166. Melibiose transport via diffusion (extracellular to periplasm)
   Melibiose [extracellular space] <-> Melibiose [periplasm]
   Genes: GAPWK_RS10770 or GAPWK_RS10775

167. Methanol transport via diffusion (extracellular to periplasm)
   Methanol [extracellular space] <-> Methanol [periplasm]
   Genes: GAPWK_RS14310 or GAPWK_RS10770 or GAPWK_RS10775

168. L-methionine R-oxide diffusion (extracellular)
   L-methionine-R-sulfoxide [extracellular space] <-> L-methionine-R-sulfoxide [periplasm]
   Genes: GAPWK_RS10770 or GAPWK_RS10775

169. L-methionine transport via diffusion (extracellular to periplasm)
   L-Methionine [extracellular space] <-> L-Methionine [periplasm]
   Genes: GAPWK_RS10770 or GAPWK_RS10775

170. Magnesium (Mg+2) transport via diffusion (extracellular to periplasm)
   Magnesium [extracellular space] <-> Magnesium [periplasm]
   Genes: GAPWK_RS14310 or GAPWK_RS10770 or GAPWK_RS10775

171. Minocycline transport via diffusion (extracellular to periplasm)
   Minocycline [extracellular space] <-> Minocycline [periplasm]
   Genes: GAPWK_RS10770 or GAPWK_RS10775

172. S-methyl-L-methionine transport via diffusion (extracellular to periplasm)
   S-Methyl-L-methionine [extracellular space] <-> S-Methyl-L-methionine [periplasm]
   Genes: GAPWK_RS10770 or GAPWK_RS10775

173. Mannitol transport via diffusion (extracellular to periplasm)
   D-Mannitol [extracellular space] <-> D-Mannitol [periplasm]
   Genes: GAPWK_RS10770 or GAPWK_RS10775

174. Manganese (Mn+2) transport via diffusion (extracellular to periplasm)
   Mn2+ [extracellular space] <-> Mn2+ [periplasm]
   Genes: GAPWK_RS14310 or GAPWK_RS10770 or GAPWK_RS10775

175. Molybdate transport via diffusion (extracellular to periplasm)
   Molybdate [extracellular space] <-> Molybdate [periplasm]
   Genes: GAPWK_RS14310 or GAPWK_RS10770 or GAPWK_RS10775

176. Methanesulfonate transport via diffusion (extracellular to periplasm)
   Methanesulfonate [extracellular space] <-> Methanesulfonate [periplasm]
   Genes: GAPWK_RS14310 or GAPWK_RS10770 or GAPWK_RS10775

177. Nitrious oxide transport via diffusion (extracellular to periplasm)
   Nitrous oxide [extracellular space] <-> Nitrous oxide [periplasm]
   Genes: GAPWK_RS10770 or GAPWK_RS10775

178. Nicotinic acid transport via diffusion (extracellular to periplasm)
   Nicotinate [extracellular space] <-> Nicotinate [periplasm]
   Genes: GAPWK_RS10770 or GAPWK_RS10775

179. Sodium transport via diffusion (extracellular to periplasm)
   Sodium [extracellular space] <-> Sodium [periplasm]
   Genes: GAPWK_RS14310 or GAPWK_RS10770 or GAPWK_RS10775

180. Ammonia transport via diffusion (extracellular to periplasm)
   Ammonium [extracellular space] <-> Ammonium [periplasm]
   Genes: GAPWK_RS14310 or GAPWK_RS10770 or GAPWK_RS10775 (can also be spontaneous)

181. Nickel transport via diffusion (extracellular to periplasm)
   Nickel [extracellular space] <-> Nickel [periplasm]
   Genes: GAPWK_RS14310 or GAPWK_RS10770 or GAPWK_RS10775

182. NMN transport via diffusion (extracellular to periplasm)
   NMN [extracellular space] <-> NMN [periplasm]
   Genes: GAPWK_RS10770 or GAPWK_RS10775

183. Nitrite transport via diffusion (extracellular to periplasm)
   Nitrite [extracellular space] <-> Nitrite [periplasm]
   Genes: GAPWK_RS14310 or GAPWK_RS10770 or GAPWK_RS10775

184. Nitrate transport via diffusion (extracellular to periplasm)
   Nitrate [extracellular space] <-> Nitrate [periplasm]
   Genes: GAPWK_RS14310 or GAPWK_RS10770 or GAPWK_RS10775

185. Nitric oxide transport via diffusion (extracellular to periplasm)
   Nitric oxide [extracellular space] <-> Nitric oxide [periplasm]
   Genes: GAPWK_RS10770 or GAPWK_RS10775

186. Oxygen transport via diffusion (extracellular to periplasm)
   O2 [extracellular space] <-> O2 [periplasm]
   Genes: GAPWK_RS10770 or GAPWK_RS10775

187. Oxaloacetate transport via diffusion extracellular to periplasm, EC 5.3.2.2
   Oxaloacetate [extracellular space] <-> Oxaloacetate [periplasm]
   Genes: GAPWK_RS10770 or GAPWK_RS10775

188. Ornithine transport via diffusion (extracellular to periplasm)
   Ornithine [extracellular space] <-> Ornithine [periplasm]
   Genes: GAPWK_RS10770 or GAPWK_RS10775

189. Orotate transport via diffusion (extracellular to periplasm)
   Orotate [extracellular space] <-> Orotate [periplasm]
   Genes: GAPWK_RS10770 or GAPWK_RS10775

190. Phenethylacetaldehyde transport via diffusion (extracellular to periplasm)
   Phenylacetaldehyde [extracellular space] <-> Phenylacetaldehyde [periplasm]
   Genes: GAPWK_RS10770 or GAPWK_RS10775

191. L-phenylalanine transport via diffusion (extracellular to periplasm)
   L-Phenylalanine [extracellular space] <-> L-Phenylalanine [periplasm]
   Genes: GAPWK_RS10770 or GAPWK_RS10775

192. Phosphate transport via diffusion (extracellular to periplasm)
   Phosphate [extracellular space] <-> Phosphate [periplasm]
   Genes: GAPWK_RS14310 or GAPWK_RS10770 or GAPWK_RS10775

193. Pantothenate transport via diffusion (extracellular to periplasm)
   (R)-Pantothenate [extracellular space] <-> (R)-Pantothenate [periplasm]
   Genes: GAPWK_RS10770 or GAPWK_RS10775

194. Propionate transport via diffusion
   Propionate (n-C3:0) [extracellular space] <-> Propionate (n-C3:0) [periplasm]
   Genes: GAPWK_RS14310 or GAPWK_RS10770 or GAPWK_RS10775

195. 3-phenylpropionate transport via diffusion (extracellular to periplasm)
   Phenylpropanoate [extracellular space] <-> Phenylpropanoate [periplasm]
   Genes: GAPWK_RS10770 or GAPWK_RS10775

196. L-Prolinylglycine transport via diffusion (extracellular to periplasm)
   L-Prolinylglycine [extracellular space] <-> L-Prolinylglycine [periplasm]
   Genes: GAPWK_RS10770 or GAPWK_RS10775

197. L-proline transport via diffusion (extracellular to periplasm)
   L-Proline [extracellular space] <-> L-Proline [periplasm]
   Genes: GAPWK_RS10770 or GAPWK_RS10775

198. Putrescine transport via diffusion (extracellular to periplasm)
   Putrescine [extracellular space] <-> Putrescine [periplasm]
   Genes: GAPWK_RS10770 or GAPWK_RS10775

199. Pyridoxal transport via diffusion (extracellular)
   Pyridoxal [extracellular space] <-> Pyridoxal [periplasm]
   Genes: GAPWK_RS10770 or GAPWK_RS10775

200. Pyruvate transport via diffusion (extracellular to periplasm)
   Pyruvate [extracellular space] <-> Pyruvate [periplasm]
   Genes: GAPWK_RS14310 or GAPWK_RS10770 or GAPWK_RS10775

201. Quinate transport via diffusion (extracellular to periplasm)
   Quinate [extracellular space] <-> Quinate [periplasm]
   Genes: GAPWK_RS10770 or GAPWK_RS10775

202. Raffinose transport transport via diffusion extracellular to periplasm
   Raffinose [extracellular space] <-> Raffinose [periplasm]
   Genes: GAPWK_RS10770 or GAPWK_RS10775

203. Ribose transport via diffusion (extracellular to periplasm)
   D-Ribose [extracellular space] <-> D-Ribose [periplasm]
   Genes: GAPWK_RS10770 or GAPWK_RS10775

204. L-rhamnose transport via diffusion (extracellular to periplasm)
   L-Rhamnose [extracellular space] <-> L-Rhamnose [periplasm]
   Genes: GAPWK_RS10770 or GAPWK_RS10775

205. Salicin transport transport via diffusion extracellular to periplasm
   Salicin [extracellular space] <-> Salicin [periplasm]
   Genes: GAPWK_RS10770 or GAPWK_RS10775

206. D-sorbitol transport via diffusion (extracellular to periplasm)
   D-Sorbitol [extracellular space] <-> D-Sorbitol [periplasm]
   Genes: GAPWK_RS10770 or GAPWK_RS10775

207. L-serine transport via diffusion (extracellular to periplasm)
   L-Serine [extracellular space] <-> L-Serine [periplasm]
   Genes: GAPWK_RS10770 or GAPWK_RS10775

208. Shikimate transport via diffusion (extracellular to periplasm)
   Shikimate [extracellular space] <-> Shikimate [periplasm]
   Genes: GAPWK_RS10770 or GAPWK_RS10775

209. Sulfite transport via diffusion (extracellular to periplasm)
   Sulfite [extracellular space] <-> Sulfite [periplasm]
   Genes: GAPWK_RS14310 or GAPWK_RS10770 or GAPWK_RS10775

210. Sulfate transport via diffusion (extracellular to periplasm)
   Sulfate [extracellular space] <-> Sulfate [periplasm]
   Genes: GAPWK_RS14310 or GAPWK_RS10770 or GAPWK_RS10775

211. Spermidine transport via diffusion (extracellular to periplasm)
   Spermidine [extracellular space] <-> Spermidine [periplasm]
   Genes: GAPWK_RS10770 or GAPWK_RS10775

212. Succinate transport via diffusion (extracellular to periplasm)
   Succinate [extracellular space] <-> Succinate [periplasm]
   Genes: GAPWK_RS10770 or GAPWK_RS10775

213. Sucrose transport transport via diffusion (extracellular to periplasm)
   Sucrose [extracellular space] <-> Sucrose [periplasm]
   Genes: GAPWK_RS10770 or GAPWK_RS10775

214. Sucrose transport via permease
   Sucrose [periplasm] -> Sucrose [cytosol]
   Genes: tmaR or WP_080692520.1

215. D-tartrate transport via diffusion (extracellular to periplasm)
   D-tartrate [extracellular space] <-> D-tartrate [periplasm]
   Genes: GAPWK_RS10770 or GAPWK_RS10775

216. Tartrate transport via diffusion (extracellular to periplasm)
   L-tartrate [extracellular space] <-> L-tartrate [periplasm]
   Genes: GAPWK_RS10770 or GAPWK_RS10775

217. Thiocyanate transport via diffusion (extracellular to periplasm)
   Thiocyanate [extracellular space] <-> Thiocyanate [periplasm]
   Genes: GAPWK_RS10770 or GAPWK_RS10775

218. Tetrathionate transport via diffusion extracellular to periplasm
   Tetrathionate [extracellular space] <-> Tetrathionate [periplasm]
   Genes: GAPWK_RS10770 or GAPWK_RS10775

219. Thymidine transport via diffusion (extracellular to periplasm)
   Thymidine [extracellular space] <-> Thymidine [periplasm]
   Genes: GAPWK_RS10770 or GAPWK_RS10775

220. Thiamine transport via diffusion (extracellular to periplasm)
   Thiamin [extracellular space] <-> Thiamin [periplasm]
   Genes: GAPWK_RS10770 or GAPWK_RS10775

221. L-threonine transport via diffusion (extracellular to periplasm)
   L-Threonine [extracellular space] <-> L-Threonine [periplasm]
   Genes: GAPWK_RS10770 or GAPWK_RS10775

222. Thymine transport via diffusion (extracellular to periplasm)
   Thymine [extracellular space] <-> Thymine [periplasm]
   Genes: GAPWK_RS10770 or GAPWK_RS10775

223. Trimethylamine N-oxide transport via diffusion (extracellular to periplasm)
   Trimethylamine N-oxide [extracellular space] <-> Trimethylamine N-oxide [periplasm]
   Genes: GAPWK_RS10770 or GAPWK_RS10775

224. Trimethylamine transport via diffusion (extracellular to periplasm)
   Trimethylamine [extracellular space] <-> Trimethylamine [periplasm]
   Genes: GAPWK_RS10770 or GAPWK_RS10775

225. Trehalose transport via diffusion (extracellular to periplasm)
   Trehalose [extracellular space] <-> Trehalose [periplasm]
   Genes: GAPWK_RS10770 or GAPWK_RS10775

226. L-tryptophan transport via diffusion (extracellular to periplasm)
   L-Tryptophan [extracellular space] <-> L-Tryptophan [periplasm]
   Genes: GAPWK_RS10770 or GAPWK_RS10775

227. Thiosulfate transport via diffusion (extracellular to periplasm)
   Thiosulfate [extracellular space] <-> Thiosulfate [periplasm]
   Genes: GAPWK_RS14310 or GAPWK_RS10770 or GAPWK_RS10775

228. Tetracycline transport via diffusion (extracellular to periplasm)
   Tetracycline [extracellular space] <-> Tetracycline [periplasm]
   Genes: GAPWK_RS10770 or GAPWK_RS10775

229. Tyramine transport via diffusion (extracellular to periplasm)
   Tyramine [extracellular space] <-> Tyramine [periplasm]
   Genes: GAPWK_RS10770 or GAPWK_RS10775

230. L-tyrosine transport via diffusion (extracellular to periplasm)
   L-Tyrosine [extracellular space] <-> L-Tyrosine [periplasm]
   Genes: GAPWK_RS10770 or GAPWK_RS10775

231. UDP-N-acetyl-D-glucosamine transport via diffusion (extracellular to periplasm)
   UDP-N-acetyl-D-glucosamine [extracellular space] <-> UDP-N-acetyl-D-glucosamine [periplasm]
   Genes: GAPWK_RS10770 or GAPWK_RS10775

232. UDP-N-acetyl-D-galactosamine transport via diffusion (extracellular to periplasm)
   UDP-N-acetyl-D-galactosamine [extracellular space] <-> UDP-N-acetyl-D-galactosamine [periplasm]
   Genes: GAPWK_RS10770 or GAPWK_RS10775

233. UDPgalactose transport via diffusion (extracellular to periplasm)
   UDPgalactose [extracellular space] <-> UDPgalactose [periplasm]
   Genes: GAPWK_RS10770 or GAPWK_RS10775

234. UDP-D-glucuronate transport via diffusion (extracellular to periplasm)
   UDP-D-glucuronate [extracellular space] <-> UDP-D-glucuronate [periplasm]
   Genes: GAPWK_RS10770 or GAPWK_RS10775

235. UDPglucose transport via diffusion (extracellular to periplasm)
   UDPglucose [extracellular space] <-> UDPglucose [periplasm]
   Genes: GAPWK_RS10770 or GAPWK_RS10775

236. UMP transport via diffusion (extracellular to periplasm)
   UMP [extracellular space] <-> UMP [periplasm]
   Genes: GAPWK_RS10770 or GAPWK_RS10775

237. Uracil transport via diffusion (extracellular to periplasm)
   Uracil [extracellular space] <-> Uracil [periplasm]
   Genes: GAPWK_RS10770 or GAPWK_RS10775

238. Urea transport via diffusion (extracellular to periplasm)
   Urea [extracellular space] <-> Urea [periplasm]
   Genes: GAPWK_RS10770 or GAPWK_RS10775

239. L-valine transport via diffusion (extracellular to periplasm)
   L-Valine [extracellular space] <-> L-Valine [periplasm]
   Genes: GAPWK_RS14310 or GAPWK_RS10770 or GAPWK_RS10775

240. Xanthine transport via diffusion (extracellular to periplasm)
   Xanthine [extracellular space] <-> Xanthine [periplasm]
   Genes: GAPWK_RS10770 or GAPWK_RS10775

241. XMP transport via diffusion (extracellular to periplasm)
   Xanthosine 5'-phosphate [extracellular space] <-> Xanthosine 5'-phosphate [periplasm]
   Genes: GAPWK_RS10770 or GAPWK_RS10775

242. Xanthosine transport via diffusion (extracellular to periplasm)
   Xanthosine [extracellular space] <-> Xanthosine [periplasm]
   Genes: GAPWK_RS10770 or GAPWK_RS10775

243. D-xylose transport via diffusion (extracellular to periplasm)
   D-Xylose [extracellular space] <-> D-Xylose [periplasm]
   Genes: GAPWK_RS10770 or GAPWK_RS10775

244. Zinc (Zn+2) transport via diffusion (extracellular to periplasm)
   Zinc [extracellular space] <-> Zinc [periplasm]
   Genes: GAPWK_RS14310 or GAPWK_RS10770 or GAPWK_RS10775